Cell cycle organisation > mitosis and meiosis > meiotic recombination > meiotic crossover > class I interference-sensitive crossover pathway > transverse filament protein of synaptonemal complex (ZYP1/ZIP1)
Petunia axillaris, MapMan bin assignment (PLAZA 5.0)

Identifier: 13.3.5.5.1.3
Parent bin: Cell cycle organisation > mitosis and meiosis > meiotic recombination > meiotic crossover > class I interference-sensitive crossover pathway

Genes assigned to this bin (1):
- Peaxi162Scf00041g01739
